L-arabinan degradation in Monilinia fructicola

Class: Glycan metabolism. Proteins placed by automatic annotation (unreviewed entries).

Other members. Genes: EYC84_009512 (A0A5M9J8W2), EYC84_010706 (A0A5M9JB98), EYC84_009215 (A0A5M9JDI2), EYC84_008647 (A0A5M9JFB9), EYC84_001097 (A0A5M9JNX4)
